Phospholipid metabolism in Candidatus Xenolissoclinum pacificiensis L6

Class: Lipid metabolism. Proteins placed by automatic annotation (unreviewed entries).

Member: phosphate acyltransferase (EC 2.3.1.274). Genes: plsX (P857_121, W2UY53)
  a fatty acyl-[ACP] + phosphate = an acyl phosphate + holo-[ACP] [RHEA:42292]
